Organism: Tuber aestivum. Proteins placed by automatic annotation (unreviewed entries).

Sub-pathway: L-alpha-aminoadipate from 2-oxoglutarate
Step 1 of 5: homocitrate synthase (EC 2.3.3.14). Genes: GSTUAT00008723001 (A0A292PL28)
  acetyl-CoA + 2-oxoglutarate + H2O = (2R)-homocitrate + CoA + H(+) [RHEA:12929]
Step 3 of 5: homoaconitate hydratase (EC 4.2.1.36). Genes: GSTUAT00002574001 (A0A292Q2Z3)
  (2R,3S)-homoisocitrate = cis-homoaconitate + H2O [RHEA:15485]

Sub-pathway: L-lysine from L-alpha-aminoadipate (fungal route)
Step 1 of 3: L-aminoadipate-semialdehyde dehydrogenase (EC 1.2.1.31); L-2-aminoadipate reductase (EC 1.2.1.95). Genes: GSTUAT00006314001 (A0A292PPW3)
  (S)-2-amino-6-oxohexanoate + NADP(+) + H2O = L-2-aminoadipate + NADPH + 2 H(+) [RHEA:12304]
  (S)-2-amino-6-oxohexanoate + AMP + diphosphate + NADP(+) = L-2-aminoadipate + NADPH + ATP + H(+) [RHEA:46936]
  (S)-2-amino-6-oxohexanoate + NAD(+) + H2O = L-2-aminoadipate + NADH + 2 H(+) [RHEA:12308]

Pathway: L-lysine biosynthesis via AAA pathway (amino-acid biosynthesis) in Tuber aestivum.
